MapMan bin: Protein homeostasis > ubiquitin-proteasome system > 26S proteasome > 20S core particle > beta-type components > component beta type-4
Species: Salvia bowleyana
Database: MapMan bin assignment (PLAZA 5.0)
Identifier: 19.2.5.1.2.4
Parent bin: Protein homeostasis > ubiquitin-proteasome system > 26S proteasome > 20S core particle > beta-type components

Genes assigned to this bin (1):
- SalBow2G2299
